Photosynthesis > photophosphorylation > photosystem II > photosynthetic acclimation > non-photochemical quenching (NPQ) > qE/qZ-type quenching > xanthophyll cycle
Setaria italica, MapMan bin assignment (PLAZA 5.0)

Identifier: 1.1.1.5.3.1.2
Parent bin: Photosynthesis > photophosphorylation > photosystem II > photosynthetic acclimation > non-photochemical quenching (NPQ) > qE/qZ-type quenching
Child terms with annotated genes: Photosynthesis > photophosphorylation > photosystem II > photosynthetic acclimation > non-photochemical quenching (NPQ) > qE/qZ-type quenching > xanthophyll cycle > violaxanthin de-epoxidase (VDE) (1); Photosynthesis > photophosphorylation > photosystem II > photosynthetic acclimation > non-photochemical quenching (NPQ) > qE/qZ-type quenching > xanthophyll cycle > zeaxanthin epoxidase (ZEP) (2)

Photosynthesis > photophosphorylation > photosystem II > photosynthetic acclimation > non-photochemical quenching (NPQ) > qE/qZ-type quenching > xanthophyll cycle > violaxanthin de-epoxidase (VDE) (1):
- Seita.7G067200

Photosynthesis > photophosphorylation > photosystem II > photosynthetic acclimation > non-photochemical quenching (NPQ) > qE/qZ-type quenching > xanthophyll cycle > zeaxanthin epoxidase (ZEP) (2):
Seita.7G116400 Seita.7G116800
